Organism: Thermoleptolyngbya sichuanensis A183. Proteins placed by automatic annotation (unreviewed entries).

Sub-pathway: N(2)-acetyl-L-ornithine from L-glutamate
Step 1 of 4: amino-acid N-acetyltransferase (EC 2.3.1.1); glutamate N-acetyltransferase (EC 2.3.1.35). Genes: argJ (HPC62_04500, A0A6M8B3X7)
  L-glutamate + acetyl-CoA = N-acetyl-L-glutamate + CoA + H(+) [RHEA:24292]
  N(2)-acetyl-L-ornithine + L-glutamate = N-acetyl-L-glutamate + L-ornithine [RHEA:15349]
Step 2 of 4: acetylglutamate kinase (EC 2.7.2.8). Genes: argB (HPC62_03100, A0A6M8B9Z9)
  N-acetyl-L-glutamate + ATP = N-acetyl-L-glutamyl 5-phosphate + ADP [RHEA:14629]
Step 3 of 4: N-acetyl-gamma-glutamyl-phosphate reductase (EC 1.2.1.38). Genes: argC (HPC62_15835, A0A6M8BK91)
  N-acetyl-L-glutamate 5-semialdehyde + phosphate + NADP(+) = N-acetyl-L-glutamyl 5-phosphate + NADPH + H(+) [RHEA:21588]
Step 4 of 4: acetylornithine transaminase (EC 2.6.1.11). Genes: argD (HPC62_17885, A0A6M8BHF8)
  N(2)-acetyl-L-ornithine + 2-oxoglutarate = N-acetyl-L-glutamate 5-semialdehyde + L-glutamate [RHEA:18049]

Sub-pathway: carbamoyl phosphate from bicarbonate
Step 1 of 1: carbamoyl-phosphate synthase (glutamine-hydrolyzing) (EC 6.3.5.5). Genes: carA (HPC62_13115, A0A6M8B954)
  hydrogencarbonate + L-glutamine + 2 ATP + H2O = carbamoyl phosphate + L-glutamate + 2 ADP + phosphate + 2 H(+) [RHEA:18633]
  L-glutamine + H2O = L-glutamate + NH4(+) [RHEA:15889]
Step 1 of 1: carbamoyl-phosphate synthase (glutamine-hydrolyzing) (EC 6.3.5.5); carbamoyl-phosphate synthase (ammonia) (EC 6.3.4.16). Genes: carB (HPC62_12755, A0A6M8BIM4)
  hydrogencarbonate + L-glutamine + 2 ATP + H2O = carbamoyl phosphate + L-glutamate + 2 ADP + phosphate + 2 H(+) [RHEA:18633]
  hydrogencarbonate + NH4(+) + 2 ATP = carbamoyl phosphate + 2 ADP + phosphate + 2 H(+) [RHEA:18029]

Sub-pathway: L-arginine from L-ornithine and carbamoyl phosphate
Step 3 of 3: argininosuccinate lyase (EC 4.3.2.1). Genes: argH (HPC62_19730, A0A6M8BI69)
  2-(N(omega)-L-arginino)succinate = fumarate + L-arginine [RHEA:24020]

Not placed at a step:
Other members. Genes: argG (HPC62_04020, A0A6M8BBM7)

Pathway: L-arginine biosynthesis (amino-acid biosynthesis) in Thermoleptolyngbya sichuanensis A183.
